glycolysis II (from fructose 6-phosphate) in Candidatus Ureaplasma intestinipullorum
Subsystem of SRR22360838_bin.6 (ParkinsonLab/Chicken_microbiome), a genome-scale metabolic model of Candidatus Ureaplasma intestinipullorum. It holds 8 reactions and 4 genes.
The model file names no subsystems; reactions are grouped by the subsystem or pathway that their identifiers have in BiGG, VMH, KEGG or MetaCyc, so a group may be only a fragment of its pathway.

1. 2-phospho-D-glycerate hydro-lyase (phosphoenolpyruvate-forming) (rxn00459_c0), EC 4.2.1.11
   2-Phospho-D-glycerate <=> H2O + Phosphoenolpyruvate  (cytosol)
   Genes: k141_3095_20703_19462
   KEGG R00658; MetaNetX MNXR97932

2. D-fructose-1,6-bisphosphate D-glyceraldehyde-3-phosphate-lyase (glycerone-phosphate-forming) (rxn00786_c0), EC 4.1.2.13, 4.1.2.7
   D-fructose-1,6-bisphosphate <=> Glyceraldehyde3-phosphate + Glycerone-phosphate  (cytosol)
   Genes: k141_5684_9122_8277
   KEGG R01068; MetaNetX MNXR99459

3. Sedoheptulose 1,7-bisphosphate D-glyceraldehyde-3-phosphate-lyase (rxn01334_c0), EC 4.1.2.13, 4.1.2.7
   Sedoheptulose 1,7-bisphosphate <=> D-Erythrose4-phosphate + Glycerone-phosphate  (cytosol)
   Genes: k141_5684_9122_8277
   KEGG R01829; MetaNetX MNXR99461

4. D-Fructose 1-phosphate D-glyceraldehyde-3-phosphate-lyase (rxn01870_c0), EC 4.1.2.13, 4.1.2.7
   D-fructose-1-phosphate <=> Glycerone-phosphate + D-Glyceraldehyde  (cytosol)
   Genes: k141_5684_9122_8277
   KEGG R02568; MetaNetX MNXR99460

5. beta-D-fructose-1,6-bisphosphate D-glyceraldehyde-3-phosphate-lyase (glycerone-phosphate-forming) (rxn15116_c0), EC 4.1.2.13, 4.1.2.7
   1,6-di-O-phosphonato-beta-D-fructofuranose <=> Glyceraldehyde3-phosphate + Glycerone-phosphate  (cytosol)
   Genes: k141_5684_9122_8277

6. 2-Phospho-D-glycerate 2,3-phosphomutase (rxn01106_c0), EC 5.4.2.12
   2-Phospho-D-glycerate <=> 3-Phosphoglycerate  (cytosol)
   Genes: k141_3095_23453_21969
   KEGG R01518; MetaNetX MNXR102547

7. ATP:3-phospho-D-glycerate 1-phosphotransferase (rxn01100_c0), EC 2.7.2.3
   ATP + 3-Phosphoglycerate <=> ADP + 1,3-Bisphospho-D-glycerate  (cytosol)
   Genes: k141_15521_7615_8829
   KEGG R01512; MetaNetX MNXR102538

8. 3-Phospho-D-erythronate hydro-lyase (rxn02936_c0), EC 4.2.1.11
   3-Phospho-D-erythronate <=> H2O + Phosphoenol-4-deoxy-3-tetrulosonate  (cytosol)
   Genes: k141_3095_20703_19462
   KEGG R04206; MetaNetX MNXR108733

Genes: k141_3095_20703_19462, k141_5684_9122_8277, k141_15521_7615_8829, k141_3095_23453_21969